Atrazine degradation - Streptomyces hygroscopicus subsp. jinggangensis TL01
KEGG pathway sho00791
Organism: Streptomyces hygroscopicus subsp. jinggangensis TL01 (Prokaryotes > Bacteria > Actinomycetota > Streptomyces)
Derived from the reference map by orthology, which does not show that the pathway is active here.
Class: Metabolism > Xenobiotics biodegradation and metabolism

[Reactions]
  Urea => CO2. Urea + H2O <=> CO2 + 2 Ammonia (R00131, EC 3.5.1.5). Catalysed by urease subunit alpha: SHJGH_2432, SHJGH_6387; urease subunit beta: SHJGH_2433; urease subunit gamma: SHJGH_2434; urease subunit gamma/beta: SHJGH_6386.
  Urea => Urea-1-carboxylate. ATP + Urea + HCO3- <=> ADP + Orthophosphate + Urea-1-carboxylate (R00774, EC 6.3.4.6). Catalysed by urea/guanidine carboxylase: SHJGH_1081.
  Urea-1-carboxylate => CO2. Urea-1-carboxylate + H2O <=> 2 CO2 + 2 Ammonia (R00005, EC 3.5.1.54). Catalysed by allophanate hydrolase: SHJGH_1080.
  Urea => HCO3-. Urea + 2 H2O <=> HCO3- + 2 Ammonia (R13420, EC 3.5.1.5). Catalysed by urease subunit alpha: SHJGH_2432, SHJGH_6387; urease subunit beta: SHJGH_2433; urease subunit gamma: SHJGH_2434; urease subunit gamma/beta: SHJGH_6386.
  ATP + Guanidine + HCO3- <=> ADP + Orthophosphate + Carboxyguanidine (R13626, EC 6.3.4.26). Catalysed by urea/guanidine carboxylase: SHJGH_1081.
  Carboxyguanidine + H2O <=> Urea-1-carboxylate + Ammonia (R13628, EC 3.5.1.140). Catalysed by carboxyguanidine deiminase: SHJGH_1083; carboxyguanidine deiminase: SHJGH_1082.
